One subsystem of EMBL GEMs Leucobacter celer subsp astrifaciens CBX151, a genome-scale metabolic model of Leucobacter celer subsp astrifaciens CBX151: 40 reactions and 27 genes.
The model file names no subsystems; reactions are grouped by the subsystem or pathway that their identifiers have in BiGG, VMH, KEGG or MetaCyc, so a group may be only a fragment of its pathway.

1. Acetoacetate transport via proton symport
   Acetoacetate [extracellular space] + H+ [extracellular space] ⇌ Acetoacetate [cytosol] + H+ [cytosol]

2. Acetaldehyde reversible transport
   Acetaldehyde [extracellular space] ⇌ Acetaldehyde [cytosol]
   Genes: none (spontaneous)

3. Adenine transport in via proton symport
   Adenine [extracellular space] + H+ [extracellular space] → Adenine [cytosol] + H+ [cytosol]
   Genes: WP_083451415.1

4. 2 oxoglutarate reversible transport via symport
   2-Oxoglutarate [extracellular space] + H+ [extracellular space] ⇌ 2-Oxoglutarate [cytosol] + H+ [cytosol]
   Genes: WP_083451782.1

5. L alanine reversible transport via proton symport
   L-Alanine [extracellular space] + H+ [extracellular space] ⇌ L-Alanine [cytosol] + H+ [cytosol]
   Genes: WP_053384223.1 or WP_053385305.1

6. D arabinose reversible transport
   D Arabinose [extracellular space] ⇌ D Arabinose [cytosol]

7. L arganine reversible transport via proton symport
   L-Arginine [extracellular space] + H+ [extracellular space] → L-Arginine [cytosol] + H+ [cytosol]
   Genes: WP_053384464.1

8. ARGtiDF
   L-Arginine [extracellular space] ⇌ L-Arginine [cytosol]
   Genes: WP_053384474.1

9. L-asparate transport via proton symport (3 H)
   L-Aspartate [extracellular space] + 3 H+ [extracellular space] → L-Aspartate [cytosol] + 3 H+ [cytosol]
   Genes: WP_053384368.1

10. Lysine/Cadaverine antiporter
   1,5-Diaminopentane [cytosol] + H+ [extracellular space] + L-Lysine [extracellular space] → H+ [cytosol] + L-Lysine [cytosol] + 1,5-Diaminopentane [extracellular space]

11. LYStiDF
   L-Lysine [extracellular space] ⇌ L-Lysine [cytosol]
   Genes: WP_053384474.1

12. CO2 transporter via diffusion
   CO2 [extracellular space] ⇌ CO2 [cytosol]
   Genes: none (spontaneous)

13. Deoxyadenosine transport in via proton symport
   Deoxyadenosine [extracellular space] + H+ [extracellular space] → Deoxyadenosine [cytosol] + H+ [cytosol]
   Genes: WP_053385098.1

14. Deoxyribose transport via ABC system
   ATP [cytosol] + H2O [cytosol] + Deoxyribose [extracellular space] → ADP [cytosol] + H+ [cytosol] + Phosphate [cytosol] + Deoxyribose [cytosol]

15. Ethanolamine transport via diffusion  extracellular
   Ethanolamine [extracellular space] ⇌ Ethanolamine [cytosol]

16. Fumarate transport via proton symport (3 H)
   Fumarate [extracellular space] + 3 H+ [extracellular space] → Fumarate [cytosol] + 3 H+ [cytosol]
   Genes: WP_053384368.1

17. Glyceraldehyde facilitated diffusion
   D-Glyceraldehyde [extracellular space] ⇌ D-Glyceraldehyde [cytosol]

18. Glycine reversible transport via proton symport
   Glycine [extracellular space] + H+ [extracellular space] ⇌ Glycine [cytosol] + H+ [cytosol]
   Genes: WP_053385305.1

19. Guanosine transport in via proton symport
   Guanosine [extracellular space] + H+ [extracellular space] → Guanosine [cytosol] + H+ [cytosol]
   Genes: WP_053385098.1

20. Guanine reversible transport via proton symport
   Guanine [extracellular space] + H+ [extracellular space] → Guanine [cytosol] + H+ [cytosol]
   Genes: WP_053382532.1 or WP_083451415.1

21. H2O transport via diffusion
   H2O [extracellular space] ⇌ H2O [cytosol]
   Genes: WP_053383144.1 (can also be spontaneous)

22. H2St
   Hydrogen sulfide [extracellular space] ⇌ Hydrogen sulfide [cytosol]
   Genes: none (spontaneous)

23. Hypoxanthine reversible transport via proton symport
   H+ [extracellular space] + Hypoxanthine [extracellular space] → H+ [cytosol] + Hypoxanthine [cytosol]
   Genes: WP_053382532.1

24. L-idonate transport via proton symport, reversible, EC 3.6.3
   H+ [extracellular space] + L-Idonate [extracellular space] ⇌ H+ [cytosol] + L-Idonate [cytosol]

25. Potassium reversible transport  via proton symport
   H+ [extracellular space] + Potassium [extracellular space] → H+ [cytosol] + Potassium [cytosol]
   Genes: WP_053385016.1 or WP_053385091.1 or (WP_053385016.1 and WP_053385017.1)

26. L lysine reversible transport via proton symport
   H+ [extracellular space] + L-Lysine [extracellular space] → H+ [cytosol] + L-Lysine [cytosol]
   Genes: WP_075200780.1

27. Malate transport via proton symport (3 H)
   3 H+ [extracellular space] + L-Malate [extracellular space] → 3 H+ [cytosol] + L-Malate [cytosol]
   Genes: WP_053384368.1

28. Sodium proton antiporter  HNA is 11
   Sodium [cytosol] + H+ [extracellular space] → H+ [cytosol] + Sodium [extracellular space]
   Genes: WP_053383687.1 or WP_053383688.1 or WP_053383691.1 or WP_053383781.1 or WP_053384343.1 or WP_053385323.1 or WP_075200920.1

29. Sodium proton antiporter (H:NA is 1.5)
   2 Sodium [cytosol] + 3 H+ [extracellular space] → 3 H+ [cytosol] + 2 Sodium [extracellular space]
   Genes: WP_053385323.1

30. Ammonia reversible transport
   Ammonium [extracellular space] ⇌ Ammonium [cytosol]
   Genes: WP_053382551.1 (can also be spontaneous)

31. O2 transport  diffusion
   O2 [extracellular space] ⇌ O2 [cytosol]
   Genes: none (spontaneous)

32. Ornithine transport via diffusion
   Ornithine [extracellular space] ⇌ Ornithine [cytosol]
   Genes: WP_053384474.1

33. Pantothenate reversible transport via proton symport
   H+ [extracellular space] + (R)-Pantothenate [extracellular space] ⇌ H+ [cytosol] + (R)-Pantothenate [cytosol]
   Genes: WP_053382513.1

34. L proline reversible transport via proton symport
   H+ [extracellular space] + L-Proline [extracellular space] ⇌ H+ [cytosol] + L-Proline [cytosol]
   Genes: WP_053383204.1 or WP_053384464.1 or WP_053385292.1

35. Na+/Proline-L symporter
   Sodium [extracellular space] + L-Proline [extracellular space] → Sodium [cytosol] + L-Proline [cytosol]
   Genes: WP_053385292.1

36. Spermidine transport out via proton antiport
   Spermidine [cytosol] + H+ [extracellular space] → H+ [cytosol] + Spermidine [extracellular space]
   Genes: WP_053383647.1

37. Succintate transport via proton symport (3 H)
   3 H+ [extracellular space] + Succinate [extracellular space] → 3 H+ [cytosol] + Succinate [cytosol]
   Genes: WP_053384368.1

38. Thiamine transport in via proton symport
   H+ [extracellular space] + Thiamin [extracellular space] → H+ [cytosol] + Thiamin [cytosol]

39. Urea transport via facilitate diffusion
   Urea [extracellular space] ⇌ Urea [cytosol]
   Genes: WP_053382542.1

40. Xanthosine transport in via proton symport
   H+ [extracellular space] + Xanthosine [extracellular space] ⇌ H+ [cytosol] + Xanthosine [cytosol]
   Genes: WP_053385098.1

Genes: WP_083451415.1, WP_083451782.1, WP_053384223.1, WP_053385305.1, WP_053384464.1, WP_053384474.1, WP_053384368.1, WP_053385098.1, WP_053382532.1, WP_053383144.1, WP_053385016.1, WP_053385091.1, WP_053385017.1, WP_075200780.1, WP_053383687.1, WP_053383688.1, WP_053383691.1, WP_053383781.1, WP_053384343.1, WP_053385323.1, WP_075200920.1, WP_053382551.1, WP_053382513.1, WP_053383204.1, WP_053385292.1, WP_053383647.1, WP_053382542.1

Subsystem: Transport, extracellular